Glyoxylate and dicarboxylate metabolism - Granulicella tundricola
KEGG pathway acm00630
Organism: Granulicella tundricola (Prokaryotes > Bacteria > Acidobacteriota > Granulicella)
Derived from the reference map by orthology, which does not show that the pathway is active here.
Class: Metabolism > Carbohydrate metabolism

Glyoxylate cycle (module M00012, partly present):
1. Acetyl-CoA + Oxaloacetate <=> Citrate. Citrate + CoA <=> Acetyl-CoA + H2O + Oxaloacetate (R00351, EC 2.3.3.1, 2.3.3.5). Catalysed by citrate synthase: AciX9_1025.
2. Citrate <=> cis-Aconitate. Citrate <=> cis-Aconitate + H2O (R01325, EC 4.2.1.3). Catalysed by aconitate hydratase: AciX9_3460.
3. cis-Aconitate <=> Isocitrate. Isocitrate <=> cis-Aconitate + H2O (R01900, EC 4.2.1.3). Catalysed by aconitate hydratase: AciX9_3460.
4. Isocitrate => Glyoxylate. Reaction R00479. No gene is listed for this step.
5. Acetyl-CoA + Glyoxylate => (S)-Malate. Reaction R00472 or R00473 then R10612. No gene is listed for this step.
6. (S)-Malate <=> Oxaloacetate. (S)-Malate + NAD+ <=> Oxaloacetate + NADH + H+ (R00342, EC 1.1.1.37). Catalysed by malate dehydrogenase: AciX9_1376, AciX9_3119.

Further reactions:
Acetyl-CoA => Acetoacetyl-CoA. 2 Acetyl-CoA <=> CoA + Acetoacetyl-CoA (R00238, EC 2.3.1.9). Catalysed by acetyl-CoA C-acetyltransferase: AciX9_1021.
(2S)-Ethylmalonyl-CoA <=> (2R)-Ethylmalonyl-CoA (R09979, EC 5.1.99.1). Catalysed by methylmalonyl-CoA/ethylmalonyl-CoA epimerase: AciX9_1171.
(S)-Methylmalonyl-CoA => (R)-Methylmalonyl-CoA. (R)-Methylmalonyl-CoA <=> (S)-Methylmalonyl-CoA (R02765, EC 5.1.99.1). Catalysed by methylmalonyl-CoA/ethylmalonyl-CoA epimerase: AciX9_1171.
2-Phosphoglycolate => Glycolate. 2-Phosphoglycolate + H2O <=> Glycolate + Orthophosphate (R01334, EC 3.1.3.18). Catalysed by phosphoglycolate phosphatase: AciX9_1474.
Hydrogen peroxide => Oxygen. 2 Hydrogen peroxide <=> Oxygen + 2 H2O (R00009, EC 1.11.1.6). Catalysed by catalase: AciX9_0705, AciX9_1068.
Glycine => L-Serine. 5,10-Methylenetetrahydrofolate + Glycine + H2O <=> Tetrahydrofolate + L-Serine (R00945, EC 2.1.2.1). Catalysed by glycine hydroxymethyltransferase: AciX9_0033.
Glycine => Ammonia. Glycine + Tetrahydrofolate + NAD+ <=> 5,10-Methylenetetrahydrofolate + Ammonia + CO2 + NADH + H+ (R01221, EC 1.4.1.27). Catalysed by glycine cleavage system P protein (glycine dehydrogenase) subunit 1: AciX9_3086; glycine cleavage system P protein (glycine dehydrogenase) subunit 2: AciX9_3089; dihydrolipoyl dehydrogenase: AciX9_0020; glycine cleavage system T protein (aminomethyltransferase): AciX9_3084; glycine cleavage system H protein: AciX9_3085.
Oxalate => Formate. Oxalate <=> Formate + CO2 (R00522, EC 4.1.1.2). Catalysed by oxalate decarboxylase: AciX9_4412, AciX9_3926, AciX9_3934.
Formate <=> CO2. Formate + NAD+ <=> H+ + CO2 + NADH (R00519, EC 1.17.1.9). Catalysed by formate dehydrogenase major subunit: AciX9_3479, AciX9_3922; formate dehydrogenase iron-sulfur subunit: AciX9_0126.
L-Glutamate => L-Glutamine. ATP + L-Glutamate + Ammonia <=> ADP + Orthophosphate + L-Glutamine (R00253, EC 6.3.1.2). Catalysed by glutamine synthetase: AciX9_1375.
L-Glutamine + 2-Oxoglutarate => L-Glutamate. 2 L-Glutamate + 2 Oxidized ferredoxin <=> L-Glutamine + 2-Oxoglutarate + 2 Reduced ferredoxin + 2 H+ (R00021, EC 1.4.7.1). Catalysed by glutamate synthase (ferredoxin): AciX9_1897.
D-Glycerate => 2-Phospho-D-glycerate. D-Glycerate + ATP <=> 2-Phospho-D-glycerate + ADP (R08572, EC 2.7.1.165). Catalysed by glycerate 2-kinase: AciX9_3822.
Acetate => Acetyl-CoA. ATP + Acetate + CoA <=> AMP + Diphosphate + Acetyl-CoA (R00235, EC 6.2.1.1). Catalysed by acetyl-CoA synthetase: AciX9_2742.
4-Hydroxy-2-oxoglutarate <=> Pyruvate + Glyoxylate (R00470, EC 4.1.3.16, 4.1.3.42). Catalysed by 2-dehydro-3-deoxyphosphogluconate aldolase / (4S)-4-hydroxy-2-oxoglutarate aldolase: AciX9_1762; 4-hydroxy-2-oxoglutarate aldolase: AciX9_1581.

Compounds on the reference map, across all species:
Oxygen; CO2; Ammonia; Pyruvate; Acetyl-CoA; L-Glutamate; 2-Oxoglutarate; Hydrogen peroxide; Acetate; Oxaloacetate; Glycine; Succinate; Glyoxylate; Formate; L-Glutamine; L-Serine; Succinyl-CoA; Propanoyl-CoA; Glycerone phosphate; Butanoyl-CoA; (S)-Malate; Citrate; Glycolate; Hydroxypyruvate; 3-Phospho-D-glycerate; Oxalate; D-Glycerate; Glycolaldehyde; Isocitrate; Oxalyl-CoA; Acetoacetyl-CoA; cis-Aconitate; meso-Tartaric acid; 2-Phospho-D-glycerate; (S)-Methylmalonyl-CoA; Formyl-CoA; Crotonoyl-CoA; Pentanoyl-CoA; (R,R)-Tartaric acid; Dihydroxyfumarate; 2-Phosphoglycolate; 4-Hydroxy-2-oxoglutarate; 2-Hydroxy-3-oxopropanoate; D-Ribulose 1,5-bisphosphate; (R)-Methylmalonyl-CoA; Ethylene glycol; Mesaconate; 3-Ethylmalate; 3-Oxalomalate; 3-Propylmalate; Formyl phosphate; 2-Hydroxy-3-oxoadipate; 2-Hydroxy-3-oxosuccinate; trans-2,3-Epoxysuccinate; (R)-3-Hydroxybutanoyl-CoA; L-threo-3-Methylaspartate; L-Malyl-CoA; L-erythro-3-Methylmalyl-CoA; 2-Methylfumaryl-CoA; N-Formylderivatives; (2S)-Ethylmalonyl-CoA; (2S)-Methylsuccinyl-CoA; (2R)-Ethylmalonyl-CoA; D-Ribulose 1-phosphate

Modules complete in this genome:
Glycine cleavage system (M00621)

Related pathways:
Glycolysis / Gluconeogenesis; Citrate cycle (TCA cycle); Pentose phosphate pathway; Ascorbate and aldarate metabolism; Fatty acid degradation; Purine metabolism; Alanine, aspartate and glutamate metabolism; Glycine, serine and threonine metabolism; Pyruvate metabolism; Carbon fixation by Calvin cycle; Vitamin B6 metabolism; Nitrogen metabolism
